Oxidative phosphorylation in Arthrobacter subterraneus

Class: Energy metabolism. Proteins placed by automatic annotation (unreviewed entries).

Member: cytochrome-c oxidase (EC 7.1.1.9). Genes: SAMN04488693_102221 (A0A1G8ERQ7)
  4 Fe(II)-[cytochrome c] + O2 + 8 H(+)(in) = 4 Fe(III)-[cytochrome c] + 2 H2O + 4 H(+)(out) [RHEA:11436]
